# Autophagy - other - Jatropha curcas (Barbados nut)
KEGG pathway jcu04136
Organism: Jatropha curcas (Barbados nut) (Eukaryotes > Plants > Eudicots > Spurge family)
Genes are placed on KEGG's reference pathway by orthology. The organism may not use every step.
Class: Cellular Processes > Transport and catabolism

## Interactions and regulation (reference wiring, genes placed by orthology)
- The complex of RAPTOR1 + 105629050 [MLST8] inhibits the complex of 105646692 [ULK2] + ATG13/105645145 [ATG13] + 105639650 [ATG101] by phosphorylation.
- The complex of RAPTOR1 + 105629050 [MLST8] activates TAP46.
- TAP46 activates PP2A-4 group (PP2A-4, PP2A, 105640463 [PPP2C], 105644337 [PPP2C]).
- PP2A-4 group inhibits the complex of 105646692 [ULK2] + ATG13/105645145 [ATG13] + 105639650 [ATG101] by dephosphorylation.
- 105646692 [ULK2] activates ATG13/105645145 [ATG13].
- ATG13/105645145 [ATG13] binds 105639650 [ATG101].
- VPS34 activates 1-Phosphatidyl-D-myo-inositol by phosphorylation.
- ATG10 activates ATG12A.
- APG5 binds ATG12A.
- 105640275 [ATG16L1] binds the complex of ATG12A + APG5.
- The complex of 105640275 [ATG16L1] + ATG12A + APG5 indirectly activates ATG8F group (ATG8F, 105632972 [GABARAP], 105632973 [GABARAP], 105649325 [GABARAP], 105643158 [GABARAP], 105642680 [GABARAP]).
- The complex of 105640275 [ATG16L1] + ATG12A + APG5 activates ATG3.
- ATG3 activates ATG8F group.
- 105641864 [ATG4] activates ATG8F group.
- 105641864 [ATG4] inhibits the complex of ATG8F group + Phosphatidylethanolamine.
- APG7 activates ATG12A and ATG8F group.

## Genes
- RAPTOR1 (105648064): regulatory-associated protein of TOR 1 [K07204]
- 105629050: target of rapamycin complex subunit LST8 isoform X2 [K08266]
- 105646692: serine/threonine-protein kinase ATG1c isoform X1 [K08269; EC 2.7.11.1]
- ATG13 (105647942): autophagy-related protein 13a isoform X1 [K08331]
- 105645145: autophagy-related protein 13b [K08331]
- 105639650: autophagy-related protein 101 isoform X1 [K19730]
- TAP46 (105641125): PP2A regulatory subunit TAP46 [K17606]
- 105640463: serine/threonine-protein phosphatase PP2A catalytic subunit [K04382; EC 3.1.3.16]
- PP2A-4 (105648947): serine/threonine-protein phosphatase PP2A-4 catalytic subunit [K04382; EC 3.1.3.16]
- 105644337: serine/threonine-protein phosphatase PP2A catalytic subunit [K04382; EC 3.1.3.16]
- PP2A (105649811): serine/threonine-protein phosphatase PP2A catalytic subunit [K04382; EC 3.1.3.16]
- APG9 (105644556): autophagy-related protein 9 [K17907]
- 105633571: autophagy-related protein 18b [K17908]
- ATG18B (105633574): LOW QUALITY PROTEIN: autophagy-related protein 18b [K17908]
- VPS34 (105644608): phosphatidylinositol 3-kinase, root isoform isoform X1 [K00914; EC 2.7.1.137]
- VPS15 (105637831): serine/threonine-protein kinase VPS15 [K08333; EC 2.7.11.1]
- ATG12A (105631398): ubiquitin-like protein ATG12 isoform X2 [K08336]
- APG5 (105636153): autophagy protein 5 isoform X1 [K08339]
- 105640275: autophagy-related protein 16 [K17890]
- APG7 (105649654): ubiquitin-like modifier-activating enzyme atg7 isoform X2 [K08337]
- ATG10 (105643897): ubiquitin-like-conjugating enzyme ATG10 isoform X2 [K17888]
- ATG3 (105648632): autophagy-related protein 3 isoform X1 [K08343]
- 105632972: autophagy-related protein 8C-like [K08341]
- 105632973: autophagy-related protein 8c [K08341]
- ATG8F (105632250): autophagy-related protein 8f [K08341]
- 105649325: autophagy-related protein 8C [K08341]
- 105643158: autophagy-related protein 8f [K08341]
- 105642680: autophagy-related protein 8i [K08341]
- 105641864: cysteine protease ATG4 isoform X1 [K08342; EC 3.4.22.-]
